Organism: Homo sapiens

Components:
PCDHGA12 (Protocadherin gamma-A12, UniProt O60330)
LTBP1 (Latent-transforming growth factor beta-binding protein 1, UniProt Q14766)
NPAP1 (Nuclear pore-associated protein 1, UniProt Q9NZP6)
PCDHB14 (Protocadherin beta-14, UniProt Q9Y5E9)
PCDHGA9 (Protocadherin gamma-A9, UniProt Q9Y5G4)
PCDHGA8 (Protocadherin gamma-A8, UniProt Q9Y5G5)
PCDHGA7 (Protocadherin gamma-A7, UniProt Q9Y5G6)
PCDHGA4 (Protocadherin gamma-A4, UniProt Q9Y5G9)
PCDHGA3 (Protocadherin gamma-A3, UniProt Q9Y5H0)
PCDHGA10 (Protocadherin gamma-A10, UniProt Q9Y5H3)
PCDHA9 (Protocadherin alpha-9, UniProt Q9Y5H5)
PCDHA11 (Protocadherin alpha-11, UniProt Q9Y5I1)

hu.MAP: huMAP3_13117.1
Evidence: machine learning method evidence used in automatic assertion (ECO:0008004)

Complex: Predicted complex LTBP1-NPAP1-PCDHA11-PCDHA9 and others
Complex Portal accession: CPX-23283